Pathway: Pentose phosphate pathway - Amphiura filiformis
KEGG pathway afil00030
Organism: Amphiura filiformis (Eukaryotes > Animals > other Deuterostomes > Echinoderms)
Genes are placed on KEGG's reference pathway by orthology. The organism may not use every step.
Only part of this genome's gene assignments is listed here.
Class: Metabolism > Carbohydrate metabolism

[Pentose phosphate pathway (Pentose phosphate cycle) (module M00004, complete in this genome)]
1) beta-D-Glucose 6-phosphate => D-Glucono-1,5-lactone 6-phosphate. beta-D-Glucose 6-phosphate + NADP+ <=> D-Glucono-1,5-lactone 6-phosphate + NADPH + H+ (R02736, EC 1.1.1.363, 1.1.1.49). Catalysed by glucose-6-phosphate 1-dehydrogenase: 140139725; hexose-6-phosphate dehydrogenase: 140165752. Alternatively: beta-D-Glucose 6-phosphate + NAD+ <=> D-Glucono-1,5-lactone 6-phosphate + NADH + H+ (R10907, EC 1.1.1.363). Catalysed by glucose-6-phosphate 1-dehydrogenase: 140139725.
2) D-Glucono-1,5-lactone 6-phosphate => 6-Phospho-D-gluconate. D-Glucono-1,5-lactone 6-phosphate + H2O <=> 6-Phospho-D-gluconate (R02035, EC 3.1.1.31). Catalysed by 6-phosphogluconolactonase: 140135733; hexose-6-phosphate dehydrogenase: 140165752.
3) 6-Phospho-D-gluconate => D-Ribulose 5-phosphate. 6-Phospho-D-gluconate + NADP+ <=> D-Ribulose 5-phosphate + CO2 + NADPH + H+ (R01528, EC 1.1.1.44). Catalysed by 6-phosphogluconate dehydrogenase: 140157212. Alternatively: 6-Phospho-D-gluconate + NAD+ <=> D-Ribulose 5-phosphate + CO2 + NADH + H+ (R10221, EC 1.1.1.343). Catalysed by 6-phosphogluconate dehydrogenase: 140157212.
4) D-Ribulose 5-phosphate <=> D-Xylulose 5-phosphate (R01529, EC 5.1.3.1). Catalysed by ribulose-phosphate 3-epimerase: 140145027.
5) From the product of step 3: D-Ribulose 5-phosphate <=> D-Ribose 5-phosphate. D-Ribose 5-phosphate <=> D-Ribulose 5-phosphate (R01056, EC 5.3.1.6). Catalysed by ribose 5-phosphate isomerase A: 140162940.
6) D-Ribose 5-phosphate + D-Xylulose 5-phosphate <=> Sedoheptulose 7-phosphate + D-Glyceraldehyde 3-phosphate. Sedoheptulose 7-phosphate + D-Glyceraldehyde 3-phosphate <=> D-Ribose 5-phosphate + D-Xylulose 5-phosphate (R01641, EC 2.2.1.1). Catalysed by transketolase: 140149154.
7) Sedoheptulose 7-phosphate + D-Glyceraldehyde 3-phosphate <=> D-Erythrose 4-phosphate + D-Fructose 6-phosphate (R08575, EC 2.2.1.2). Catalysed by transaldolase: 140166415.
8) D-Erythrose 4-phosphate + D-Xylulose 5-phosphate <=> D-Fructose 6-phosphate + D-Glyceraldehyde 3-phosphate. D-Fructose 6-phosphate + D-Glyceraldehyde 3-phosphate <=> D-Erythrose 4-phosphate + D-Xylulose 5-phosphate (R01067, EC 2.2.1.1). Catalysed by transketolase: 140149154.
9) D-Fructose 6-phosphate <=> alpha-D-Glucose 6-phosphate. alpha-D-Glucose 6-phosphate <=> D-Fructose 6-phosphate (R13199, EC 5.3.1.9). Catalysed by glucose-6-phosphate isomerase: 140135891.
10) alpha-D-Glucose 6-phosphate <=> beta-D-Glucose 6-phosphate (R02739, EC 5.3.1.9). Catalysed by glucose-6-phosphate isomerase: 140135891.

[Further reactions]
  D-Fructose 6-phosphate => D-Fructose 1,6-bisphosphate. ATP + D-Fructose 6-phosphate <=> ADP + D-Fructose 1,6-bisphosphate (R00756, EC 2.7.1.11). Catalysed by 6-phosphofructokinase 1: 140158734.
  D-Fructose 1,6-bisphosphate <=> D-Glyceraldehyde 3-phosphate. D-Fructose 1,6-bisphosphate <=> Glycerone phosphate + D-Glyceraldehyde 3-phosphate (R01068, EC 4.1.2.13). Catalysed by fructose-bisphosphate aldolase, class I: 140155538.
  D-Ribose 5-phosphate <=> 5-Phospho-alpha-D-ribose 1-diphosphate. ATP + D-Ribose 5-phosphate <=> AMP + 5-Phospho-alpha-D-ribose 1-diphosphate (R01049, EC 2.7.6.1). Catalysed by ribose-phosphate pyrophosphokinase: 140160981.
  alpha-D-Glucose 6-phosphate <=> beta-D-Fructose 6-phosphate (R02740, EC 5.3.1.9). Catalysed by glucose-6-phosphate isomerase: 140135891.
  D-Glycerate => 2-Phospho-D-glycerate. D-Glycerate + ATP <=> 2-Phospho-D-glycerate + ADP (R08572, EC 2.7.1.165). Catalysed by glycerate 2-kinase: 140147879.
  D-Glucono-1,5-lactone => D-Gluconic acid. D-Glucono-1,5-lactone + H2O <=> D-Gluconic acid (R01519, EC 3.1.1.17). Catalysed by gluconolactonase: 140169436.
  D-Ribose <=> D-Ribose 5-phosphate. ATP + D-Ribose <=> ADP + D-Ribose 5-phosphate (R01051, EC 2.7.1.15). Catalysed by ribokinase: 140152769.
  alpha-D-Ribose 1-phosphate <=> D-Ribose 5-phosphate (R01057, EC 5.4.2.2, 5.4.2.7). Catalysed by phosphoglucomutase: 140167987; phosphoglucomutase / phosphopentomutase: 140161389.
  Sedoheptulose => Sedoheptulose 7-phosphate. ATP + Sedoheptulose <=> ADP + Sedoheptulose 7-phosphate (R01844, EC 2.7.1.14). Catalysed by sedoheptulokinase: 140164655.
  2-Deoxy-D-ribose 1-phosphate <=> 2-Deoxy-D-ribose 5-phosphate (R02749, EC 5.4.2.7). Catalysed by phosphoglucomutase / phosphopentomutase: 140161389.
  2-Deoxy-D-ribose 5-phosphate <=> D-Glyceraldehyde 3-phosphate. 2-Deoxy-D-ribose 5-phosphate <=> D-Glyceraldehyde 3-phosphate + Acetaldehyde (R01066, EC 4.1.2.4). Catalysed by deoxyribose-phosphate aldolase: 140148004.
  Deoxyribose <=> 2-Deoxy-D-ribose 5-phosphate. 2-Deoxy-D-ribose 5-phosphate + ADP <=> Deoxyribose + ATP (R02750, EC 2.7.1.15). Catalysed by ribokinase: 140152769.

[Modules complete in this genome]
  Pentose phosphate pathway (Pentose phosphate cycle) (M00004)
  PRPP biosynthesis, ribose-5P => PRPP (M00005)
  Pentose phosphate pathway, oxidative phase, glucose-6P => ribulose-5P (M00006)
  Pentose phosphate pathway, non-oxidative phase, fructose-6P => ribose-5P (M00007)
